Organism: Galdieria sulphuraria
Source: MapMan bin assignment (Mercator4 X4, Ensembl Plants 39)

Genes assigned to this bin (1):
- Gasu_26990 (threonine dehydratase)

MapMan bin: Amino acid metabolism > biosynthesis > aspartate family > aspartate-derived amino acids > isoleucine > threonine deaminase
Identifier: 4.1.2.2.8.1
Parent bin: Amino acid metabolism > biosynthesis > aspartate family > aspartate-derived amino acids > isoleucine
